Pathway: Acarbose and validamycin biosynthesis - Modestobacter italicus
KEGG pathway mmar00525
Organism: Modestobacter italicus (Prokaryotes > Bacteria > Actinomycetota > Modestobacter)
Derived from the reference map by orthology, which does not show that the pathway is active here.
Class: Metabolism > Biosynthesis of other secondary metabolites

[Reactions]
* D-Glucose 1-phosphate => dTDP-glucose. dTTP + D-Glucose 1-phosphate <=> Diphosphate + dTDP-glucose (R02328, EC 2.7.7.24). Catalysed by glucose-1-phosphate thymidylyltransferase: rfbA (MODMU_4707).
* dTDP-glucose => dTDP-4-oxo-6-deoxy-D-glucose. dTDP-glucose <=> dTDP-4-oxo-6-deoxy-D-glucose + H2O (R06513, EC 4.2.1.46). Catalysed by dTDP-glucose 4,6-dehydratase: MODMU_0532, rfbB (MODMU_4706).

[Compounds on the reference map, across all species]
D-Glucose 1-phosphate; dTDP-glucose; dTDP-4-amino-4,6-dideoxy-D-glucose; Acarbose; dTDP-4-oxo-6-deoxy-D-glucose; Validamycin A; 2-epi-5-epi-Valiolone; 2-epi-5-epi-Valiolone 7-phosphate; 5-epi-Valiolone 7-phosphate; 5-epi-Valiolone; 2-Keto-5-epi-valiolone; Valienone; Valienone 7-phosphate; Salbostatin; Cetoniacytone A; Validoxylamine A; alpha-D-Sedoheptulopyranose 7-phosphate; Acarbose 7IV-phosphate; 5-epi-Valiolol 7-phosphate; 1-epi-Valienol 7-phosphate; 1,7-Diphospho-1-epi-valienol; NDP-1-epi-valienol 7-phosphate; dTDP-acarviose-7-phosphate; 1-epi-Valienol 1-phosphate; NDP-1-epi-valienol; Salbostatin 6'-phosphate; Validamine 7-phosphate; Validone 7-phosphate; Validoxylamine A 7'-phosphate; 2-Amino-5-epi-valiolone; 2-Aminovalienone; Cetoniacytone B; Validamycin B; Valienol 1-phosphate; GDP-valienol; Valienol 7-phosphate

[Related pathways]
* Pentose phosphate pathway; Amino sugar and nucleotide sugar metabolism
